Organism: Physcomitrium patens
Source: MapMan bin assignment (MapMan store resource 542)

Genes assigned to this bin (2):
- pp3c18_12190v3.1
- pp3c21_11420v3.1

MapMan bin: Chromatin organisation > nucleosome remodeling > SWI/SNF chromatin remodeling complexes > core modules > component ARP7
Identifier: 12.4.1.1.4
Parent bin: Chromatin organisation > nucleosome remodeling > SWI/SNF chromatin remodeling complexes > core modules
